Organism: Megalodesulfovibrio gigas DSM 1382 = ATCC 19364. Proteins placed by automatic annotation (unreviewed entries).

Other members. Genes: DGI_2919 (T2GDJ9), DGI_2918 (T2GEQ3)

Pathway: glycosylphosphatidylinositol-anchor biosynthesis (glycolipid biosynthesis) in Megalodesulfovibrio gigas DSM 1382 = ATCC 19364.
